BIFIDOSHUNT2 in Minicystis rosea
Subsystem of Minicystis-rosea (paromita98/RECONSTRUCTION-OF-GENOME-SCALE-METABOLIC-MODEL), a genome-scale metabolic model of Minicystis rosea. It holds 39 reactions and 12 genes.

1. ATP:D-glucose 6-phosphotransferase (rxn00216_c0), EC 2.7.1.1, 2.7.1.2
   D-Glucose + ATP => H+ + ADP + D-glucose-6-phosphate  (cytosol)

2. D-glucose-6-phosphate aldose-ketose-isomerase (rxn00558_c0), EC 5.3.1.9
   D-glucose-6-phosphate <=> D-fructose-6-phosphate  (cytosol)
   Genes: NZ_CP016211_1_420588_422153

3. D-Fructose 6-phosphate:D-glyceraldehyde-3-phosphate glycolaldehyde transferase (rxn00785_c0), EC 2.2.1.1
   D-fructose-6-phosphate + Glyceraldehyde3-phosphate <=> D-Xylulose5-phosphate + D-Erythrose4-phosphate  (cytosol)
   Genes: NZ_CP016211_1_3755764_3753818

4. D-Ribulose-5-phosphate 3-epimerase (rxn01116_c0), EC 5.1.3.1
   D-Ribulose5-phosphate <=> D-Xylulose5-phosphate  (cytosol)
   Genes: NZ_CP016211_1_10295003_10295695

5. D-Xylulose 5-phosphate D-glyceraldehyde-3-phosphate-lyase (adding phosphate; acetyl-phosphate-forming) (rxn01187_c0), EC 4.1.2.9
   Phosphate + D-Xylulose5-phosphate => H2O + Acetylphosphate + Glyceraldehyde3-phosphate  (cytosol)

6. D-Glyceraldehyde-3-phosphate:NAD+ oxidoreductase(phosphorylating) (rxn00781_c0), EC 1.2.1.12
   Phosphate + NAD + Glyceraldehyde3-phosphate <=> H+ + NADH + 1,3-Bisphospho-D-glycerate  (cytosol)
   Genes: NZ_CP016211_1_8635201_8636202

7. ATP:3-phospho-D-glycerate 1-phosphotransferase (rxn01100_c0), EC 2.7.2.3
   3-Phosphoglycerate + ATP <=> ADP + 1,3-Bisphospho-D-glycerate  (cytosol)
   Genes: NZ_CP016211_1_8636286_8637449

8. Sedoheptulose-7-phosphate:D-glyceraldehyde-3-phosphate glycolaldehyde transferase (rxn01200_c0), EC 2.2.1.1
   Glyceraldehyde3-phosphate + Sedoheptulose7-phosphate <=> ribose-5-phosphate + D-Xylulose5-phosphate  (cytosol)
   Genes: NZ_CP016211_1_3755764_3753818

9. D-ribose-5-phosphate aldose-ketose-isomerase (rxn00777_c0), EC 5.3.1.6
   ribose-5-phosphate <=> D-Ribulose5-phosphate  (cytosol)

10. D-ribose-5-phosphate aldose-ketose-isomerase (rxn15114_c0), EC 5.3.1.6
   alpha-D-Ribose 5-phosphate <=> D-Ribulose5-phosphate  (cytosol)

11. sedoheptulose-7-phosphate:D-glyceraldehyde-3-phosphate glycolaldehydetransferase (rxn04443_c0), EC 2.2.1.1
   ribose-5-phosphate + Aminofructose 6-phosphate <=> Sedoheptulose7-phosphate + Iminoerythrose 4-phosphate  (cytosol)
   Genes: NZ_CP016211_1_3755764_3753818

12. sedoheptulose-7-phosphate:D-glyceraldehyde-3-phosphate glyceronetransferase (rxn01333_c0), EC 2.2.1.2
   Glyceraldehyde3-phosphate + Sedoheptulose7-phosphate <=> D-fructose-6-phosphate + D-Erythrose4-phosphate  (cytosol)
   Genes: NZ_CP016211_1_13354932_13353973 or NZ_CP016211_1_9454962_9454318

13. beta-D-Glucose 6-phosphate ketol-isomerase (rxn02380_c0), EC 5.3.1.9
   beta-D-Glucose 6-phosphate <=> D-fructose-6-phosphate  (cytosol)
   Genes: NZ_CP016211_1_420588_422153

14. beta-D-Fructose 6-phosphate:D-glyceraldehyde-3-phosphate glycolaldehyde transferase (rxn15271_c0), EC 2.2.1.1
   Glyceraldehyde3-phosphate + 6-O-phosphonato-beta-D-fructofuranose <=> D-Xylulose5-phosphate + D-Erythrose4-phosphate  (cytosol)
   Genes: NZ_CP016211_1_3755764_3753818

15. D-xylulose-5-phosphate:thiamin diphosphate glycolaldehydetransferase (rxn04676_c0), EC 2.2.1.1
   TPP + D-Xylulose5-phosphate <=> Glyceraldehyde3-phosphate + 2-(1,2-Dihydroxyethyl)-TPP  (cytosol)
   Genes: NZ_CP016211_1_3755764_3753818

16. Sedoheptulose-7-phosphate:D-glyceraldehyde-3-phosphate glycolaldehyde transferase (rxn15228_c0), EC 2.2.1.1
   Glyceraldehyde3-phosphate + Sedoheptulose7-phosphate <=> D-Xylulose5-phosphate + alpha-D-Ribose 5-phosphate  (cytosol)
   Genes: NZ_CP016211_1_3755764_3753818

17. sedoheptulose-7-phosphate:D-glyceraldehyde-3-phosphate glycolaldehydetransferase (rxn15630_c0), EC 2.2.1.1
   Aminofructose 6-phosphate + alpha-D-Ribose 5-phosphate <=> Sedoheptulose7-phosphate + Iminoerythrose 4-phosphate  (cytosol)
   Genes: NZ_CP016211_1_3755764_3753818

18. D-Sedoheptulose-7-phosphate:thiamin diphosphate glycolaldehydetransferase (rxn04678_c0), EC 2.2.1.1
   TPP + Sedoheptulose7-phosphate <=> ribose-5-phosphate + 2-(1,2-Dihydroxyethyl)-TPP  (cytosol)
   Genes: NZ_CP016211_1_3755764_3753818

19. D-Sedoheptulose-7-phosphate:thiamin diphosphate glycolaldehydetransferase (rxn15640_c0), EC 2.2.1.1
   TPP + Sedoheptulose7-phosphate <=> 2-(1,2-Dihydroxyethyl)-TPP + alpha-D-Ribose 5-phosphate  (cytosol)
   Genes: NZ_CP016211_1_3755764_3753818

20. ATP:acetate phosphotransferase (rxn00225_c0), EC 2.7.2.15, 2.7.2.1
   ATP + Acetate <=> ADP + Acetylphosphate  (cytosol)

21. alpha-D-Glucose 6-phosphate ketol-isomerase (rxn01977_c0), EC 5.3.1.9
   D-glucose-6-phosphate <=> beta-D-Glucose 6-phosphate  (cytosol)
   Genes: NZ_CP016211_1_420588_422153

22. 2-phospho-D-glycerate hydro-lyase (phosphoenolpyruvate-forming) (rxn00459_c0), EC 4.2.1.11
   2-Phospho-D-glycerate <=> H2O + Phosphoenolpyruvate  (cytosol)
   Genes: NZ_CP016211_1_12162147_12163412

23. ATP:pyruvate 2-O-phosphotransferase (rxn00148_c0), EC 2.7.1.40
   H+ + ADP + Phosphoenolpyruvate => Pyruvate + ATP  (cytosol)
   Genes: NZ_CP016211_1_15496382_15497797

24. (S)-Lactate:NAD+ oxidoreductase (rxn00499_c0), EC 1.1.1.27
   NAD + L-Lactate <=> Pyruvate + H+ + NADH  (cytosol)
   Genes: NZ_CP016211_1_13654275_13653424

25. GTP:pyruvate 2-O-phosphotransferase (rxn00304_c0), EC 2.7.1.40
   H+ + Phosphoenolpyruvate + GDP => Pyruvate + GTP  (cytosol)
   Genes: NZ_CP016211_1_15496382_15497797

26. CTP:pyruvate 2-O-phosphotransferase (rxn00411_c0), EC 2.7.1.40
   H+ + Phosphoenolpyruvate + CDP => Pyruvate + CTP  (cytosol)
   Genes: NZ_CP016211_1_15496382_15497797

27. UTP:pyruvate 2-O-phosphotransferase (rxn00460_c0), EC 2.7.1.40
   H+ + UDP + Phosphoenolpyruvate => Pyruvate + UTP  (cytosol)
   Genes: NZ_CP016211_1_15496382_15497797

28. ITP:pyruvate 2-O-phosphotransferase (rxn00517_c0), EC 2.7.1.40
   H+ + Phosphoenolpyruvate + IDP => Pyruvate + ITP  (cytosol)
   Genes: NZ_CP016211_1_15496382_15497797

29. dATP:pyruvate 2-O-phosphotransferase (rxn00840_c0), EC 2.7.1.40
   H+ + Phosphoenolpyruvate + dADP => Pyruvate + dATP  (cytosol)
   Genes: NZ_CP016211_1_15496382_15497797

30. dGTP:pyruvate 2-O-phosphotransferase (rxn01354_c0), EC 2.7.1.40
   H+ + Phosphoenolpyruvate + dGDP => Pyruvate + dGTP  (cytosol)
   Genes: NZ_CP016211_1_15496382_15497797

31. NTP:pyruvate O2-phosphotransferase (rxn01667_c0), EC 2.7.1.40
   H+ + Phosphoenolpyruvate + NDP => Pyruvate + NTP  (cytosol)
   Genes: NZ_CP016211_1_15496382_15497797

32. 2,3-bisphospho-D-glycerate 2-phosphohydrolase (rxn01104_c0), EC 5.4.2.11, 3.1.3.13
   H2O + DPG => 2 H+ + 3-Phosphoglycerate + Phosphate  (cytosol)
   Genes: NZ_CP016211_1_3157347_3156610

33. 2-Phospho-D-glycerate 2,3-phosphomutase (rxn01106_c0), EC 5.4.2.11, 3.1.3.13
   2-Phospho-D-glycerate <=> 3-Phosphoglycerate  (cytosol)
   Genes: NZ_CP016211_1_3157347_3156610 or NZ_CP016211_1_8101560_8099986

34. ATP:beta-D-glucose 6-phosphotransferase (rxn01169_c0), EC 2.7.1.1, 2.7.1.2
   beta-D-Glucose + ATP => H+ + ADP + beta-D-Glucose 6-phosphate  (cytosol)

35. 3-Mercaptolactate:NAD+ oxidoreductase (rxn02228_c0), EC 1.1.1.27
   NAD + 3-Mercaptolactate <=> H+ + NADH + Mercaptopyruvate  (cytosol)
   Genes: NZ_CP016211_1_13654275_13653424

36. 3-Phospho-D-erythronate hydro-lyase (rxn02936_c0), EC 4.2.1.11
   3-Phospho-D-erythronate <=> H2O + Phosphoenol-4-deoxy-3-tetrulosonate  (cytosol)
   Genes: NZ_CP016211_1_12162147_12163412

37. ATP:alpha-D-glucose 6-phosphotransferase (rxn15249_c0), EC 2.7.1.1, 2.7.1.2
   ATP + ALPHA-D-GLUCOSE => H+ + ADP + 6-O-phosphonato-alpha-D-glucopyranose  (cytosol)

38. alpha-D-Glucose 6-phosphate ketol-isomerase (rxn15364_c0), EC 5.3.1.9
   6-O-phosphonato-alpha-D-glucopyranose <=> 6-O-phosphonato-beta-D-fructofuranose  (cytosol)
   Genes: NZ_CP016211_1_420588_422153

39. Ribulose Phosphate 3 Epimerase (rxn33862_c0), EC 5.1.3.1
   L-ribulose-5-phosphate <=> L-Xylulose 5-phosphate  (cytosol)
   Genes: NZ_CP016211_1_10295003_10295695